One subsystem of AGORA2 Coprococcus comes ERR1022354, a genome-scale metabolic model of Coprococcus comes ERR1022354, version 2.01: 8 reactions and 5 genes.

reaction | equation | compartment | EC | gene rule | PMID
acetyl-CoA C-acyltransferase (butanoyl-CoA) (r) | Acetyl-CoA + Butanoyl-CoA <=> 3-Oxohexanoyl-CoA + CoA | cytosol | 2.3.1.16 | (ERR1022354.contigs.RAST.CDS.2961 or ERR1022354.contigs.RAST.CDS.2958) or (ERR1022354.contigs.RAST.CDS.2958 or ERR1022354.contigs.RAST.CDS.2961) | -
acetyl-CoA C-acyltransferase (hexanoyl-CoA) (r) | Acetyl-CoA + Hexanoyl-CoA (n-C6:0CoA) <=> 3-Oxooctanoyl-CoA + CoA | cytosol | 2.3.1.16 | ERR1022354.contigs.RAST.CDS.2961 or ERR1022354.contigs.RAST.CDS.2958 | -
acetyl-CoA C-acyltransferase (octanoyl-CoA) (r) | Acetyl-CoA + Octanoyl-CoA (n-C8:0CoA) <=> 3-Oxodecanoyl-CoA + CoA | cytosol | 2.3.1.16 | ERR1022354.contigs.RAST.CDS.2958 or ERR1022354.contigs.RAST.CDS.2961 | -
acetyl-CoA C-acyltransferase (decanoyl-CoA) (r) | Acetyl-CoA + Decanoyl-CoA (n-C10:0CoA) <=> 3-Oxododecanoyl-CoA + CoA | cytosol | 2.3.1.16 | ERR1022354.contigs.RAST.CDS.2961 or ERR1022354.contigs.RAST.CDS.2958 | -
acetyl-CoA C-acyltransferase (dodecanoyl-CoA) (r) | Acetyl-CoA + Dodecanoyl-CoA (n-C12:0CoA) <=> 3-Oxotetradecanoyl-CoA + CoA | cytosol | 2.3.1.16 | ERR1022354.contigs.RAST.CDS.2961 or ERR1022354.contigs.RAST.CDS.2958 | -
acetyl-CoA C-acyltransferase (tetradecanoyl-CoA) (r) | Acetyl-CoA + Tetradecanoyl-CoA (n-C14:0CoA) <=> 3-oxopalmitoyl-CoA(4-) + CoA | cytosol | 2.3.1.16 | ERR1022354.contigs.RAST.CDS.2958 or ERR1022354.contigs.RAST.CDS.2961 | -
Acetyl Coenzyme A Acp Transacylase | acyl carrier protein + Acetyl-CoA <=> Acetyl-ACP + CoA | cytosol | 2.3.1.38 | ERR1022354.contigs.RAST.CDS.711 and ERR1022354.contigs.RAST.CDS.717 | -
Malonyl Coenzyme A-Acp Transacylase | acyl carrier protein + Malonyl-CoA <=> CoA + Malonyl-[acyl-carrier protein] | cytosol | 2.3.1.85 | ERR1022354.contigs.RAST.CDS.714 | -

Genes: ERR1022354.contigs.RAST.CDS.2961, ERR1022354.contigs.RAST.CDS.2958, ERR1022354.contigs.RAST.CDS.711, ERR1022354.contigs.RAST.CDS.717, ERR1022354.contigs.RAST.CDS.714

Subsystem: Fatty acid oxidation